Pyridoxine 5'-phosphate biosynthesis in Brevibacterium antiquum

Class: Cofactor biosynthesis. Proteins placed by automatic annotation (unreviewed entries).

Sub-pathway: pyridoxine 5'-phosphate from D-erythrose 4-phosphate
Step 3 of 5: phosphoserine transaminase (EC 2.6.1.52). Genes: serC (BANT10_01759, A0A2H1J8A2)
  4-(phosphooxy)-L-threonine + 2-oxoglutarate = (R)-3-hydroxy-2-oxo-4-phosphooxybutanoate + L-glutamate [RHEA:16573]
  O-phospho-L-serine + 2-oxoglutarate = 3-phosphooxypyruvate + L-glutamate [RHEA:14329]
